Transport, Outer Membrane Porin in Nocardia arizonensis W9405
Subsystem of EMBL GEMs Nocardia arizonensis W9405, a genome-scale metabolic model of Nocardia arizonensis W9405. It holds 48 reactions.
The model file names no subsystems; reactions are grouped by the subsystem or pathway that their identifiers have in BiGG, VMH, KEGG or MetaCyc, so a group may be only a fragment of its pathway.

- L-alanine-D-glutamate-meso-2,6-diaminoheptanedioate-D-alanine [extracellular space] <=> L-alanine-D-glutamate-meso-2,6-diaminoheptanedioate-D-alanine [periplasm]. LalaDgluMdapDala (pentapeptide) transport via diffusion (extracellular to periplasm), no gene assigned.
- AMP [extracellular space] <=> AMP [periplasm]. AMP transport via diffusion (extracellular to periplasm), no gene assigned.
- N-Acetyl-D-glucosamine(anhydrous)N-Acetylmuramic acid [extracellular space] <=> N-Acetyl-D-glucosamine(anhydrous)N-Acetylmuramic acid [periplasm]. GlcNAc-anhMurNAc transport via diffusion (extracellular to periplasm), no gene assigned.
- L-Arabinose [extracellular space] <=> L-Arabinose [periplasm]. L-arabinose transport via diffusion (extracellular to periplasm), no gene assigned.
- L-Arginine [extracellular space] <=> L-Arginine [periplasm]. L-arginine transport via diffusion (extracellular to periplasm), no gene assigned.
- Arsenite [extracellular space] <=> Arsenite [periplasm]. Arsenite transport via diffusion (extracellular to periplasm), no gene assigned.
- Butanesulfonate [extracellular space] <=> Butanesulfonate [periplasm]. Butanesulfonate transport via diffusion (extracellular to periplasm), no gene assigned.
- Cadmium [extracellular space] <=> Cadmium [periplasm]. Cadmium (Cd+2) transport via diffusion (extracellular to periplasm), no gene assigned.
- Choline [extracellular space] <=> Choline [periplasm]. Choline transport via diffusion (extracellular to periplasm), no gene assigned.
- Chloride [extracellular space] <=> Chloride [periplasm]. Chloride (Cl-1) transport via diffusion (extracellular to periplasm), no gene assigned.
- CMP [extracellular space] <=> CMP [periplasm]. CMP transport via diffusion (extracellular to periplasm), no gene assigned.
- L-Carnitine [extracellular space] <=> L-Carnitine [periplasm]. L-carnitine transport via diffusion (extracellular to periplasm), no gene assigned.
- D-Alanine [extracellular space] <=> D-Alanine [periplasm]. D-Alanine transport via diffusion (extracellular to periplasm), no gene assigned.
- DAMP [extracellular space] <=> DAMP [periplasm]. DAMP transport via diffusion (extracellular to periplasm), no gene assigned.
- Decanoate (n-C10:0) [extracellular space] <=> Decanoate (n-C10:0) [periplasm]. Decanoate transport via diffusion (extracellular to periplasm), no gene assigned.
- DCMP [extracellular space] <=> DCMP [periplasm]. DCMP transport via diffusion (extracellular to periplasm), no gene assigned.
- DGMP [extracellular space] <=> DGMP [periplasm]. DGMP transport via diffusion (extracellular to periplasm), no gene assigned.
- Deoxyguanosine [extracellular space] <=> Deoxyguanosine [periplasm]. Deoxyguanosine transport via diffusion (extracellular to periplasm), no gene assigned.
- D-Lactate [extracellular space] <=> D-Lactate [periplasm]. D-lactate transport via diffusion (extracellular to periplasm), no gene assigned.
- DTMP [extracellular space] <=> DTMP [periplasm]. DTMP transport via diffusion (extracellular to periplasm), no gene assigned.
- Ethanesulfonate [extracellular space] <=> Ethanesulfonate [periplasm]. Ethanesulfonate transport via diffusion (extracellular to periplasm), no gene assigned.
- Fe2+ [extracellular space] <=> Fe2+ [periplasm]. Iron (II) transport via diffusion (extracellular to periplasm), no gene assigned.
- Formamide [extracellular space] <=> Formamide [periplasm]. Formamide transport via diffusion extracellular to periplasm, no gene assigned.
- Glycerophosphoglycerol [extracellular space] <=> Glycerophosphoglycerol [periplasm]. Glycerophoglycerol transport via diffusion (extracellular to periplasm), no gene assigned.
- D-Glucose [extracellular space] <=> D-Glucose [periplasm]. Glucose transport via diffusion (extracellular to periplasm), no gene assigned.
- D-Glucuronate [extracellular space] <=> D-Glucuronate [periplasm]. D-glucuronat transport via diffusion (extracellular to periplasm), no gene assigned.
- Glycine betaine [extracellular space] <=> Glycine betaine [periplasm]. Glycine betaine transport via diffusion (extracellular to periplasm), no gene assigned.
- GMP [extracellular space] <=> GMP [periplasm]. GMP transport via diffusion (extracellular to periplasm), no gene assigned.
- Guanosine [extracellular space] <=> Guanosine [periplasm]. Guanosine transport via diffusion (extracellular to periplasm), no gene assigned.
- H2O [extracellular space] <=> H2O [periplasm]. H2O transport via diffusion (extracellular to periplasm), spontaneous (no gene).
- Hg2+ [extracellular space] <=> Hg2+ [periplasm]. Mercury (Hg+2) transport via diffusion (extracellular to periplasm), no gene assigned.
- IMP [extracellular space] <=> IMP [periplasm]. IMP transport via diffusion (extracellular to periplasm), no gene assigned.
- Isethionic acid [extracellular space] <=> Isethionic acid [periplasm]. Isethionate transport via diffusion (extracellular to periplasm), no gene assigned.
- Magnesium [extracellular space] <=> Magnesium [periplasm]. Magnesium (Mg+2) transport via diffusion (extracellular to periplasm), no gene assigned.
- Molybdate [extracellular space] <=> Molybdate [periplasm]. Molybdate transport via diffusion (extracellular to periplasm), no gene assigned.
- Ammonium [extracellular space] <=> Ammonium [periplasm]. Ammonia transport via diffusion (extracellular to periplasm), spontaneous (no gene).
- Octanoate (n-C8:0) [extracellular space] <=> Octanoate (n-C8:0) [periplasm]. Octanoate transport via diffusion (extracellular to periplasm), no gene assigned.
- Phosphate [extracellular space] <=> Phosphate [periplasm]. Phosphate transport via diffusion (extracellular to periplasm), no gene assigned.
- Putrescine [extracellular space] <=> Putrescine [periplasm]. Putrescine transport via diffusion (extracellular to periplasm), no gene assigned.
- Pyridoxamine [extracellular space] <=> Pyridoxamine [periplasm]. Pyridoxamine transport via diffusion (extracellular), no gene assigned.
- Sulfoacetate [extracellular space] <=> Sulfoacetate [periplasm]. Sulfoaceate transport via diffusion (extracellular to periplasm), no gene assigned.
- D-tartrate [extracellular space] <=> D-tartrate [periplasm]. D-tartrate transport via diffusion (extracellular to periplasm), no gene assigned.
- Thymidine [extracellular space] <=> Thymidine [periplasm]. Thymidine transport via diffusion (extracellular to periplasm), no gene assigned.
- UMP [extracellular space] <=> UMP [periplasm]. UMP transport via diffusion (extracellular to periplasm), no gene assigned.
- Urea [extracellular space] <=> Urea [periplasm]. Urea transport via diffusion (extracellular to periplasm), no gene assigned.
- L-Valine [extracellular space] <=> L-Valine [periplasm]. L-valine transport via diffusion (extracellular to periplasm), no gene assigned.
- Xanthosine 5'-phosphate [extracellular space] <=> Xanthosine 5'-phosphate [periplasm]. XMP transport via diffusion (extracellular to periplasm), no gene assigned.
- Xanthosine [extracellular space] <=> Xanthosine [periplasm]. Xanthosine transport via diffusion (extracellular to periplasm), no gene assigned.